Aromatic amino acid biosynthesis in Methylorubrum extorquens AM1

Genome GCF_000022685.1 (Alphaproteobacteria); 17 of 23 orthologous groups present.

- AroG2, 3-deoxy-D-arabino-heptulosonate 7-phosphate (DAHP) synthase (COG3200; EC 2.5.1.54): MEXAM1_RS09335 (WP_003606127.1, 460 aa)
  D-erythrose 4-phosphate + phosphoenolpyruvate + H2O = 7-phospho-2-dehydro-3-deoxy-D-arabino-heptonate + phosphate
- AroB, 3-dehydroquinate synthetase (COG0337; EC 4.2.3.4): MEXAM1_RS32595 (WP_003599886.1, 579 aa)
  7-phospho-2-dehydro-3-deoxy-D-arabino-heptonate = 3-dehydroquinate + phosphate
- AroQ, 3-dehydroquinate dehydratase (COG0757; EC 4.2.1.10): MEXAM1_RS04175 (WP_003598216.1, 151 aa)
  3-dehydroquinate = 3-dehydroshikimate + H2O
- AroE, Shikimate 5-dehydrogenase (COG0169; EC 1.1.1.25): MEXAM1_RS06600 (WP_003597698.1, 278 aa)
  shikimate + NADP(+) = 3-dehydroshikimate + NADPH + H(+)
- AroK, Shikimate kinase (COG0703; EC 2.7.1.71): MEXAM1_RS09925 (WP_003604166.1, 315 aa), MEXAM1_RS26990 (WP_012753718.1, 59 aa), MEXAM1_RS27350 (WP_012753784.1, 186 aa), MEXAM1_RS32595 (WP_003599886.1, 579 aa)
  shikimate + ATP = 3-phosphoshikimate + ADP + H(+)
- AroA, 5-enolpyruvylshikimate-3-phosphate synthase (COG0128; EC 2.5.1.19): MEXAM1_RS10005 (WP_003600037.1, 453 aa)
  3-phosphoshikimate + phosphoenolpyruvate = 5-O-(1-carboxyvinyl)-3-phosphoshikimate + phosphate
- AroC, Chorismate synthase (COG0082; EC 4.2.3.5): MEXAM1_RS15090 (WP_003599300.1, 366 aa)
  5-O-(1-carboxyvinyl)-3-phosphoshikimate = chorismate + phosphate
- PheA, Chorismate mutase (COG1605; EC 5.4.99.5): MEXAM1_RS02300 (WP_003601548.1, 115 aa)
  chorismate = prephenate
- PheA2, Prephenate dehydratase (COG0077; EC 4.2.1.51): MEXAM1_RS01100 (WP_003600757.1, 285 aa)
  prephenate + H(+) = 3-phenylpyruvate + CO2 + H2O
- TyrA, Prephenate dehydrogenase (COG0287; EC 1.3.1.12): MEXAM1_RS07120 (WP_003606274.1, 312 aa), MEXAM1_RS20745 (WP_003597528.1, 266 aa)
  prephenate + NAD(+) = 3-(4-hydroxyphenyl)pyruvate + CO2 + NADH
- TrpE, Anthranilate/para-aminobenzoate synthases component I (COG0147): MEXAM1_RS20190 (WP_015857327.1, 466 aa), MEXAM1_RS24230 (WP_015857601.1, 506 aa)
- PabA, Anthranilate/para-aminobenzoate synthase component II (glutamine amidotransferase) (COG0512): MEXAM1_RS20185 (WP_003607382.1, 209 aa), MEXAM1_RS24240 (WP_003602152.1, 200 aa)
- TrpD, Anthranilate phosphoribosyltransferase glycosyltransferase domain (COG0547; EC 2.4.2.18): MEXAM1_RS24245 (WP_015857603.1, 337 aa)
  N-(5-phospho-beta-D-ribosyl)anthranilate + diphosphate = 5-phospho-alpha-D-ribose 1-diphosphate + anthranilate
- TrpF, Phosphoribosylanthranilate isomerase (COG0135; EC 5.3.1.24): MEXAM1_RS00255 (WP_003600664.1, 215 aa)
  N-(5-phospho-beta-D-ribosyl)anthranilate = 1-(2-carboxyphenylamino)-1-deoxy-D-ribulose 5-phosphate
- TrpC, Indole-3-glycerol phosphate synthase (COG0134; EC 4.1.1.48): MEXAM1_RS24250 (WP_003607428.1, 285 aa)
  1-(2-carboxyphenylamino)-1-deoxy-D-ribulose 5-phosphate + H(+) = (1S,2R)-1-C-(indol-3-yl)glycerol 3-phosphate + CO2 + H2O
- TrpA, Tryptophan synthase alpha chain (COG0159; EC 4.2.1.20): MEXAM1_RS23120 (WP_003603556.1, 280 aa)
  (1S,2R)-1-C-(indol-3-yl)glycerol 3-phosphate + L-serine = D-glyceraldehyde 3-phosphate + L-tryptophan + H2O
- TrpB, Tryptophan synthase beta chain (COG0133; EC 4.2.1.20): MEXAM1_RS00250 (WP_003600661.1, 413 aa)
  (1S,2R)-1-C-(indol-3-yl)glycerol 3-phosphate + L-serine = D-glyceraldehyde 3-phosphate + L-tryptophan + H2O
Not found in this genome: AroGA (COG2876), AroG1 (COG0722), AroD (COG0710), AroK2 (COG1685), AroH (COG4401), TrpB2 (COG1350)
